# Limosilactobacillus fermentum NCC2970

Carbohydrate-active enzymes of this genome, by CAZy family (locus or protein name [GenBank protein]).
Taxonomy ID: 1613
Lineage: cellular organisms; Bacteria; Bacillati; Bacillota; Bacilli; Lactobacillales; Lactobacillaceae; Limosilactobacillus
Glycoside Hydrolases (GH) in 15 proteins; GlycosylTransferases (GT) in 18 proteins; Carbohydrate-Binding Modules (CBM) in 5 proteins

GH2 (2): LACFE_CDS0592 [AOR74059.1]; LACFE_CDS1127 [AOR74581.1]
GH3 (1): LACFE_CDS0597 (NagZ) [AOR74064.1]
GH13 (1): LACFE_CDS1589 [AOR75036.1]
GH32 (1): LACFE_CDS0603 [AOR74070.1]
GH36 (1): LACFE_CDS0833 [AOR74295.1]
GH43+CBM91 (1): LACFE_CDS0594 [AOR74061.1]
GH65 (1): LACFE_CDS0916 [AOR74375.1]
GH70 (1): α-4,3-glucanotransferase (Gtf; Lf2970 GtfB;BLACFE_CDS0221) [AOR73699.1]
GH73 (4): LACFE_CDS0495 [AOR73964.1]; LACFE_CDS0359 [AOR73833.1]; LACFE_CDS0432 [AOR73904.1]; LACFE_CDS0630 [AOR74097.1]
GH73+CBM50+CBM50+CBM50+CBM50+CBM50 (1): LACFE_CDS0864 [AOR74326.1]
GH78 (1): LACFE_CDS0598 [AOR74065.1]
GT2 (5): LACFE_CDS0977 [AOR74434.1]; LACFE_CDS0424 [AOR73896.1]; LACFE_CDS0429 [AOR73901.1]; LACFE_CDS0427 [AOR73899.1]; LACFE_CDS0979 [AOR74436.1]
GT4 (4): LACFE_CDS0943 [AOR74402.1]; LACFE_CDS0405 [AOR73878.1]; LACFE_CDS0942 [AOR74401.1]; LACFE_CDS0404 [AOR73877.1]
GT14 (1): LACFE_CDS0985 [AOR74442.1]
GT28 (1): LACFE_CDS1437 (MurG) [AOR74887.1]
GT51 (2): LACFE_CDS0346 [AOR73821.1]; LACFE_CDS0197 [AOR73676.1]
GT111 (1): LACFE_CDS0438 [AOR73910.1]
GT113 (1): LACFE_CDS0425 [AOR73897.1]
GT119 (2): LACFE_CDS1471 [AOR74921.1]; LACFE_CDS1336 [AOR74787.1]
GT125 (1): LACFE_CDS0437 (fragment) [AOR73909.1]
CBM50 (3): LACFE_CDS1402 [AOR74852.1]; LACFE_CDS0386 [AOR73860.1]; LACFE_CDS1273 [AOR74725.1]